Organism: Halanaerobium saccharolyticum subsp. saccharolyticum DSM 6643. Proteins placed by automatic annotation (unreviewed entries).

Sub-pathway: glycine from L-serine
Step 1 of 1: glycine hydroxymethyltransferase (EC 2.1.2.1). Genes: glyA (HSACCH_02127, M5E3U2)
  (6R)-5,10-methylene-5,6,7,8-tetrahydrofolate + glycine + H2O = (6S)-5,6,7,8-tetrahydrofolate + L-serine [RHEA:15481]

Pathway: glycine biosynthesis (amino-acid biosynthesis) in Halanaerobium saccharolyticum subsp. saccharolyticum DSM 6643.
